DTDP-L-rhamnose biosynthesis in Pollutimonas subterranea

Class: Carbohydrate biosynthesis. Proteins placed by automatic annotation (unreviewed entries).

Member: dTDP-4-dehydrorhamnose 3,5-epimerase (EC 5.1.3.13). Genes: rfbC (CR159_20245, A0A2N4TZ78)
  dTDP-4-dehydro-6-deoxy-alpha-D-glucose = dTDP-4-dehydro-beta-L-rhamnose [RHEA:16969]
Member: dTDP-4-dehydrorhamnose reductase (EC 1.1.1.133). Genes: rfbD (CR159_20255, A0A2N4TZ68)
  dTDP-beta-L-rhamnose + NADP(+) = dTDP-4-dehydro-beta-L-rhamnose + NADPH + H(+) [RHEA:21796]
